Malonyl-CoA biosynthesis in Alginatibacterium sediminis

Class: Lipid metabolism. Proteins placed by automatic annotation (unreviewed entries).

Sub-pathway: malonyl-CoA from acetyl-CoA
Step 1 of 1: biotin carboxylase (EC 6.3.4.14). Genes: accC (DBZ36_17595, A0A420E7G6)
  N(6)-biotinyl-L-lysyl-[protein] + hydrogencarbonate + ATP = N(6)-carboxybiotinyl-L-lysyl-[protein] + ADP + phosphate + H(+) [RHEA:13501]
Step 1 of 1: acetyl-CoA carboxytransferase (EC 2.1.3.15). Genes: accA (DBZ36_13990, A0A420E861), accD (DBZ36_03805, A0A420EFW2)
  N(6)-carboxybiotinyl-L-lysyl-[protein] + acetyl-CoA = N(6)-biotinyl-L-lysyl-[protein] + malonyl-CoA [RHEA:54728]
